Organism: Rattus norvegicus

Ligands in cell-cell communication lists:
- Cthrc1 (Collagen triple helix repeat-containing protein 1): listed by ConnectomeDB2025; inferred from the human pair; PMID 18606138
- Sfrp2: listed by ConnectomeDB2025; inferred from the human pair; PMID 28840375
- Wnt1: listed by ConnectomeDB2025; inferred from the human pair; PMID 28733458
- Wnt10a: listed by ConnectomeDB2025; inferred from the human pair; PMID 28733458
- Wnt10b: listed by ConnectomeDB2025; inferred from the human pair; PMID 11092808
- Wnt11: listed by ConnectomeDB2025; inferred from the human pair; PMID 34564708
- Wnt2: listed by ConnectomeDB2025; inferred from the human pair; PMID 11092808
- Wnt2b: listed by ConnectomeDB2025; inferred from the human pair; PMID 21856951
- Wnt3: listed by ConnectomeDB2025; inferred from the human pair; PMID 28733458
- Wnt3a: listed by ConnectomeDB2025; inferred from the human pair; PMID 22753465, 25605717, 28733458, 37014927
- Wnt4 (Protein Wnt-4): listed by ConnectomeDB2025; inferred from the human pair; PMID 25605717
- Wnt5a (Protein Wnt-5a): listed by ConnectomeDB2025; inferred from the human pair; PMID 11092808, 25605717, 35295855, 37014927, 9054360
- Wnt5b: listed by ConnectomeDB2025; inferred from the human pair; PMID 25605717
- Wnt7a: listed by ConnectomeDB2025; inferred from the human pair; PMID 12857724, 18230341, 28733458
- Wnt7b: listed by ConnectomeDB2025; inferred from the human pair; PMID 27869803, 28733458
- Wnt8a: listed by ConnectomeDB2025; inferred from the human pair; PMID 28733458
- Wnt8b: listed by ConnectomeDB2025; inferred from the human pair; PMID 28733458
- Wnt9a: listed by ConnectomeDB2025; inferred from the human pair; PMID 28733458
- Wnt9b: listed by ConnectomeDB2025; inferred from the human pair; PMID 28733458, 30978219

Receptor: Fzd5
Protein name: Frizzled-5